Phospholipid metabolism in Dethiosulfatarculus sandiegensis

Class: Lipid metabolism. Proteins placed by automatic annotation (unreviewed entries).

Member: acyl phosphate:glycerol-3-phosphate acyltransferase (EC 2.3.1.275). Genes: plsY (X474_23615, A0A0D2JP98)
  an acyl phosphate + sn-glycerol 3-phosphate = a 1-acyl-sn-glycero-3-phosphate + phosphate [RHEA:34075]
Member: phosphate acyltransferase (EC 2.3.1.274). Genes: plsX (X474_24125, A0A0D2IZB7)
  a fatty acyl-[ACP] + phosphate = an acyl phosphate + holo-[ACP] [RHEA:42292]
